One subsystem of Gut microbiome atlas model msp_0523, a genome-scale metabolic model of unclassified Alistipes (metagenomic species pangenome msp_0523): 4 reactions.
The model file names no subsystems; reactions are grouped by the subsystem or pathway that their identifiers have in BiGG, VMH, KEGG or MetaCyc, so a group may be only a fragment of its pathway.

1. L-Lysine carboxy-lyase, EC 4.1.1.18
   L-Lysine + H+ → CO2 + Cadaverine  (cytosol)

2. 4-Trimethylammoniobutanal:NAD+ 1-oxidoreductase, EC 1.2.1.3, 1.2.1.47
   H2O + NAD + 4-Trimethylammoniobutanal → NADH + 2 H+ + gamma-butyrobetaine  (cytosol)

3. 5,10-Methylenetetrahydrofolate:glycine hydroxymethyltransferase, EC 2.1.2.1, 4.1.2.-
   Glycine + 4-Trimethylammoniobutanal ⇌ 3-Hydroxy-N6,N6,N6-trimethyl-L-lysine  (cytosol)

4. N6-Acetyl-L-lysine:2-oxoglutarate aminotransferase, EC 2.6.1.39, 2.6.1.65, 2.6.1.-
   2-Oxoglutarate + N6-Acetyl-L-lysine ⇌ L-Glutamate + 2-Oxo-6-acetamidocaproate  (cytosol)

Subsystem: Lysine degradation